MapMan bin: Protein modification > phosphorylation (part 1 of 2)
Species: Glycine max
Database: MapMan bin assignment (MapMan store resource 533)
Identifier: 18.4
Parent bin: Protein modification
Child terms with annotated genes: Protein modification > phosphorylation > TKL protein kinase superfamily (1272); Protein modification > phosphorylation > protein kinase (CDC7) (2); Protein modification > phosphorylation > protein kinase (Haspin) (2); Protein modification > phosphorylation > bifunctional protein kinase and mRNA endoribonuclease (IRE) (4); Protein modification > phosphorylation > protein kinase (NAK) (4); Protein modification > phosphorylation > protein kinase (NEK) (16); Protein modification > phosphorylation > protein kinase (SCY1) (2); Protein modification > phosphorylation > protein kinase (TTK) (4); Protein modification > phosphorylation > protein kinase (ULK) (8); Protein modification > phosphorylation > protein kinase (VPS15) (2); Protein modification > phosphorylation > protein kinase (WEE) (2); Protein modification > phosphorylation > STE protein kinase superfamily (106); Protein modification > phosphorylation > protein kinase (TLK) (2); Protein modification > phosphorylation > atypical protein kinase (RIO) (4); Protein modification > phosphorylation > atypical protein kinase (ABC1) (35); Protein modification > phosphorylation > bifunctional cGMP-dependent protein kinase and phosphatase (PKG) (2); Protein modification > phosphorylation > protein tyrosine phosphatase (PTP) superfamily (12); Protein modification > phosphorylation > protein serine/threonine phosphatase superfamily (222); Protein modification > phosphorylation > protein aspartate phosphatase superfamily (31); Protein modification > phosphorylation > protein dual-specifity phosphatase families (16); Protein modification > phosphorylation > CMGC protein kinase superfamily (172); Protein modification > phosphorylation > CK protein kinase superfamily (33); Protein modification > phosphorylation > CAMK protein kinase superfamily (176); Protein modification > phosphorylation > AGC protein kinase superfamily (62); Protein modification > phosphorylation > protein kinase (Aurora) (5); Protein modification > phosphorylation > protein kinase (BUB) (2); Protein modification > phosphorylation > protein kinase (BUD32) (4)

Protein modification > phosphorylation > TKL protein kinase superfamily (1272):
LOC100791403, LOC102665030, LOC100803075, CRK50, LOC100305428, LOC100787158, LOC100816340, LOC100818344, LOC100810832, LOC100803917, LOC100790365, LOC100810095, LOC100791334, LOC100780660, glyma.14g048300, LOC100781455, LOC100802872, LOC100784164, LOC100800522, LOC106795446, LOC106794215, LOC100778344, LOC100793639, LOC100819102, LOC100305437,
LOC100782903, LOC100796854, CRK67, LOC100801030, LOC100781394, glyma.14g046200, LOC100499646, LOC100815430, LOC100813704, glyma.18g237900, LOC100809695, LOC100794498, LOC100500590, LOC100796675, LOC100808284, LOC100804135, LOC100784873, CRK11, LOC100801699, LOC100815722, LOC100813139, LOC100809215, PERK1, LOC100819141, LOC100794428,
LOC100810225, LOC100790454, LOC100793416, LOC100786721, LOC100802724, LOC100305418, LOC100784454, LOC100305429, LOC100775422, LOC102670300, LOC100783759, LOC100818314, LOC100803377, LOC100810256, LOC100804170, LOC100799183, LOC100814982, LOC100792694, LOC100784823, LOC100799437, LOC100799320, LOC100305387, LOC100803920, LOC100305450, LOC100784185,
LOC100813764, LOC100812507, LOC100784078, LOC100809222, glyma.03g165700, LOC100802996, LOC106794307, CRK72, LOC113002415, LOC100778093, LOC100794225, LOC100786600, LOC100794680, LOC100814245, LOC100775768, LOC100305440, LOC100807225, LOC100813207, LOC100795964, LOC100814476, LOC100801947, glyma.03g262700, LOC100782832, LOC100779420, LOC100787556,
LOC100812007, LOC100780323, LOC100800873, LOC732653, LOC100811821, LOC100784397, LOC100305414, glyma.05g009900, LOC100813751, LOC100775565, LOC100798381, LOC100782248, BRL2A, LOC100786831, LOC112998545, LOC100784503, CRK6, glyma.03g036000, LOC100815103, LOC100794130, glyma.18g187500, CRK56, LOC102667134, SARK, LOC100778920,
LOC100792589, LOC100305430, LOC100808408, glyma.04g017000, LOC100797331, LOC102664710, LOC100790235, LOC100784640, LOC100776204, LOC732542, LOC100806334, CRK43, LOC100802416, LOC100813228, LOC100795245, CRK16, LOC106794168, LOC100788033, LOC100784079, LOC100305433, LOC100816264, glyma.05g074500, LOC100788898, LOC100799848, LOC100814452,
LOC100781857, LOC100775930, LOC100812068, LOC100808712, LOC100776429, LOC100801247, LOC100798646, LOC100799586, LOC100777578, LOC100817460, glyma.15g161900, LOC100784155, LOC100802443, LOC100789176, LOC100820245, LOC100813707, LOC100816708, CRK49, LOC100796762, LOC100814204, LOC100785380, LOC100804799, LOC100810435, LOC100305401, glyma.04g245300,
LOC100796821, LOC100806299, LOC100809251, LOC100790546, LOC100803867, LOC100800744, BRL1B, LOC100800924, LOC100788556, LOC100808994, LOC100775297, LOC100813535, LOC100805681, LOC100777308, LOC100788762, LOC100792011, LOC100794353, LOC100305415, LOC100305436, CRK45, LOC100789341, LOC100305427, LOC100820186, LOC100777856, CRK42,
LOC100814575, LOC100794193, LOC100800018, LOC100796989, glyma.06g262400, LOC100801035, LOC100791193, LOC100788856, LOC100807432, LOC100786846, glyma.20g165800, LOC100819535, LOC100810749, CRK48, CRK82, glyma.19g002800, LOC100797327, LOC100777348, glyma.07g154100, LOC100809555, LOC100776859, LOC100818047, CRK8, CRK39, glyma.13g283100,
LOC100784279, LOC100818864, LOC100809117, CRK14, LOC113000773, LOC100778269, LOC100780938, LOC100801993, LOC100806857, CRK7, LOC100778116, LOC100805771, LOC100809509, LOC100797612, LOC100791718, LOC112998744, glyma.05g030100, LOC100812107, LOC100818024, LOC100799331, glyma.01g099900, LOC100789665, LOC100807193, LOC106796400, LOC100816202,
LOC100305390, LOC100801459, LOC100786639, LOC100781858, glyma.14g214700, LOC100305441, LOC100794861, LYK10, LOC100808600, LOC100789555, LOC100817898, LOC100786024, glyma.u005600, LOC100804042, LOC100804557, LOC100814382, LOC100803275, LOC100812486, LOC100798963, LOC100783815, LOC100781529, LOC100819995, LOC100797726, LOC100809778, LOC100788367,
LOC100789695, LOC100811148, LOC100807167, LOC100783512, LOC100802306, CRK53, glyma.01g107900, LOC100810552, LOC100810508, LOC100787127, CRK44, LOC100305399, LOC100785569, LOC100793237, LOC100793576, LOC100804785, CRK76, CRK18, LOC100813412, LOC100800867, glyma.02g043000, LOC100802978, LOC100776682, glyma.12g233200, LOC100815871,
LOC100801966, LOC112997759, LOC100785752, LOC100776576, LOC100793157, glyma.14g100800, LOC100526843, LOC100793423, glyma.13g106500, LOC100809137, LOC100777194, LOC100789253, LOC100797367, LOC100775424, LOC100784864, CRK23, LOC100807539, LOC100815554, LOC100800465, LOC100800185, LOC100807794, LOC100819453, LOC100783805, LRK1, CRK20,
LOC100797107, LOC100786462, LOC100818435, LOC100777781, LOC100776389, LOC100305355, LOC100798462, LOC100787372, LOC100799118, LOC100792450, LOC100792537, LOC100777169, LOC100812814, LOC100785451, LOC100785031, LOC100803759, LOC100818311, LOC100801433, CRK27, LOC100793817, LOC113000103, LOC100785674, LOC100805769, CRK55, LOC100305388,
CRK21, LOC100811702, LOC100810323, LOC100816549, LOC100799888, LOC106795885, SERK1, LOC100778378, LOC102669607, LOC100819887, LOC100797455, LOC100814241, LOC100808383, LOC100797186, LOC100803058, LOC100815688, LOC100785390, LOC100784795, LOC100527209, LOC100806635, LOC100793182, LOC100819499, LOC100798260, LOC100793419, glyma.12g152400,
LOC100305438, LOC100800735, SYMRK-ALPHA, LOC100781311, LOC100811490, LOC100780079, LOC100787552, LOC100782673, LOC100784109, LOC100807337, LOC100803461, LOC100779880, LOC100779939, LOC100783234, LOC100819242, glyma.14g013300, LOC100809700, LOC100811491, LOC100791822, LOC100809726, LOC100785561, LOC100820416, LOC100788119, glyma.20g152800, CRK89,
BRI1B, LOC100811511, LOC100807815, LOC100799260, LOC100807748, LOC100811980, CRK65, LOC100813425, LOC100790911, LOC100778035, LOC100305365, LOC100781978, LOC100798412, LOC100798809, LOC100819547, LOC100819620, LOC100802728, LOC100802437, LOC100775318, LOC100801935, glyma.03g096000, CRK1, LOC100803996, LOC100781769, LOC100805896,
LOC102664380, LOC100794233, LOC100795047, CRK35, LOC100780940, NARK, CAMK1, LOC100786654, CRK15, LOC100792388, LOC100806488, CRK30, LOC100305396, LOC100806357, LOC100782466, glyma.06g220200, LOC100779137, NFR5A, glyma.08g237200, LOC100786172, LOC100800648, LOC100808055, LOC100786980, glyma.02g242800, LOC100804180,
LOC106794146, LOC100802574, LOC100803837, LOC100305432, LOC100809208, PTI1, LOC100781851, LOC100781752, LOC100799227, LOC100780663, LOC100785634, LOC100814501, LOC100804025, LOC100780884, LOC100788002, LOC102667237, LOC100794112, LOC100808319, LOC100784541, LOC100782916, LOC102668266, glyma.06g312000, LOC100815397, LOC100808942, glyma.16g034600,
LOC100819210, LOC100499647, LOC100810856, LOC100778128, CRK54, glyma.09g133000, LOC100785090, LOC100779045, LOC102660295, LOC100776310, LOC100794281, LOC102666416, LOC100819611, CRK24, LOC100810612, LOC100784920, glyma.12g077500, LOC100811825, LOC100787687, LOC100802295, LOC100782366, LOC100800296, LOC100815045, LOC100788430, LOC100788151,
LOC100809183, LOC100817558, LOC100818913, LOC100777480, glyma.01g050200, LOC100804210, LOC102660494, LOC100815995, LOC100818744, LOC100809641, LOC100811547, LOC100305416, LOC100778444, LOC100791136, LOC100791455, LOC100801571, glyma.03g241600, LOC100815005, glyma.18g198800, LOC100786566, LOC100801652, LOC100804283, LOC100782076, glyma.16g201500, LOC100802880,
LOC100793114, LOC100776232, LOC100813639, LOC102662178, LOC100801071, LOC100818471, LOC106799702, glyma.08g079400, LOC100784634, LOC100789273, LOC100790026, LOC100800845, LOC100305393, LOC100784243, LOC100775826, LOC100790353, LOC100785729, CRK13, CRK91, LOC100783086, LOC100802309, LOC100807390, LOC100783365, PTI1A, LOC102664409,
LOC100804893, LOC100799290, LOC100817816, LOC100779455, LOC100782258, LOC100305407, glyma.11g196800, LOC100795393, LOC100806560, LOC100778085, LOC100784917, LOC116423798, LOC100800886, LOC100800710, LOC100784558, LOC100811188, LOC100792724, LOC100818534, LOC100782307, glyma.09g055700, LOC100819234, LOC100813894, LOC100808740, LOC100305364, LOC100804884,
LOC100777163, LOC100778064, LOC100784632, LOC100786591, CRK40, LOC100810411, LOC100795006, glyma.09g056000, LOC100816296, LOC100788892, LOC100799296, LOC100286794, LOC100804391, LOC100799611, LOC100819744, LOC100797812, LOC100787151, LOC100813768, LOC100778914, LOC100793659, LOC100820563, LOC100816573, LOC100786546, LOC100791005, EDR1,
LOC100796593, glyma.19g141400, LOC100779130, LOC100784346, CRK2, LOC100816158, LOC100804983, CRK26, LOC100798578, LOC100812508, LOC100787710, LOC100804553, LOC100784990, glyma.u027000, LOC100797353, LOC100820178, LOC100799780, LOC100807767, CRK77, LOC100777201, LOC100779744, LOC106797139, LOC100305422, LOC100499642, LOC100801916,
CRK60, LOC100790016, LOC100776054, glyma.04g244000, LOC100305394, LOC100820300, LOC100799639, glyma.11g206900, LOC100792446, LOC100807757, LOC100808329, LOC121173337, glyma.13g034500, LOC100802403, LOC100797031, LOC100798007, LOC100817743, LOC100819980, LOC100796868, LOC100792803, LYK4, BRL1A, LOC100810753, LOC100779523, glyma.03g143000,
LOC100775615, LOC100790944, LOC100801765, CRK19, LOC100777910, LOC100783535, LOC100791158, LOC100799675, LOC100813141, LOC100798794, LOC100817339, LOC100786779, LOC100792818, LOC100811174, LOC100797146, LOC100305451, CRK9, LOC100781944, LOC100802636, LOC100780446, LOC100305421, glyma.13g248700, LOC100799032, CRK86, LOC100782811,
LOC100786386, LOC100798488, LOC100804875, LOC100776936, LOC100305366, CRK70, LOC100779591, LOC100783862, LOC100817283, LOC100804708, LOC100499627, LOC100793784, LOC100790485, LOC100818628, LOC100814122, LOC100783979, CRK46, LOC100792943, LOC100820334, LOC100305386, CRK83, LOC100782685, LOC100790135, LOC100790194, glyma.11g002800,
LOC100789067, LOC100784625, LOC100305406, LOC100802537, LOC100792249, LOC100808724, LOC100805544, LOC100780567, LOC100775709, LOC100798032, LOC100803379, LOC100791204, LOC100776064, LOC100802962, LOC100788903, LOC100810610, glyma.11g205400, LOC100816767, LOC100782344, LOC100789972, CRK47, LOC100804970, LOC100786496, LOC100809679, LOC100789785,
LOC100790759, LOC100815066, CRK79, LOC100305357, LOC100782142, LOC100813130, LOC100805573, LOC100789534, LOC100807517, LOC100796171, LOC100775762, RLK2, LOC100305412, LOC100792873, LOC100788896, LOC100780443, LOC100784017, LOC100779077, LOC100820513, LOC100801294, LOC100785822, LOC100783758, LOC100809898, LOC100791722, LOC100802077,
LOC106794169, glyma.03g035300, LOC100820613, LOC100785385, RJ1, LOC100527193, LOC100809356, LOC100786826, LOC100782884, LOC100793495, LOC100806221, LOC100796320, LOC100781583, LOC100305426, LOC100808435, LOC100782737, glyma.14g059100, LOC100817908, LOC100813065, LOC100803488, LOC100789574, glyma.19g064600, LOC100788742, LOC100776778, LOC100776264,
LOC100817267, CRK64, LOC100810353, LOC100792614, LOC100810555, LOC100819546, glyma.06g292100, LOC100814634, LOC102668068, LOC100780435, LOC100809353, CRK4, LOC100809478, glyma.08g066200, LOC100784274, LOC100499640, LOC100804678, LOC100816332, LOC100781464, LOC100816921, glyma.19g019800, LOC100801053, LOC100790828, LOC100779790, LOC100805042,
LOC100811653, LOC100792309, LOC100787487, LOC100802571, CRK58, glyma.20g137200, LOC100810407, LOC100813523, LOC100781258, LOC100785230, LOC100809980, LOC100788846, LOC100818780, glyma.07g270700, LOC100793499, LOC100816801, LOC100775335, LOC100819230, glyma.04g149800, LOC100817870, LOC100806058, LOC100806943, CRK12, LOC100305410, LOC100807847,
LOC100776041, LOC100775648, glyma.13g249000, LOC100787059, LOC100305439, RLK3, LOC100796011, LOC100786467, LOC100802955, LOC100816522, LOC100794393, glyma.12g140400, LOC102659961, CRK85, LOC100818444, LOC100781597, LOC100794698, glyma.13g351500, LOC100790240, LOC100786298, LOC100809197, LOC100804368, CRK69, LOC100802873, LOC100799411,
LOC100790436, CRK87, LOC100781702, LOC100807185, LOC100811407, LOC100812793, LOC100810583, LOC100806056, LOC100817213, LOC100796415, LOC100813074, LOC100798027, LOC100796595, LOC100792145, LOC100797563, LOC102663196, CRK41, LOC100305384, LOC100499644, LOC100808795, LOC100807510, LOC100809826, LOC100800724, LOC100808744, LOC100778331,
BRI1A, LOC100783644, LOC100812022, LOC100812725, LOC100810711, LOC100788386, LOC100785351, glyma.05g024000, LOC100793528, LOC100786515, LOC100778155, LOC100791979, glyma.10g100600, LOC100807361, LOC100788350, LOC100786180, LOC100805675, LRPK, PK6, LOC100817295, LOC100780062, LOC100808074, LOC100814524, CRK74, LOC100800760,
LOC100807682, LOC100803042, LOC100813931, LOC100807921, LOC100792887, LOC100305423, LOC100816739, LOC100783655, glyma.18g239700, LOC100803711, RLK1, LOC100802866, glyma.19g230300, LOC100801946, LOC100781596, LOC100817368, LOC100796118, LOC100787938, LOC100801169, LOC100815339, CLV1A, LOC100785189, LOC100797557, LOC100786771, LOC100782323,
CRK37, LOC100816925, LOC100777118, LOC100814167, glyma.01g118400, LOC100807333, LOC100807515, LOC100780307, LOC100810614, LOC100305403, CRK36, LOC100819737, CRK28, LOC100797768, LOC100305404, LOC100809991, LOC100806077, LOC100784490, LOC100801889, glyma.11g214400, LOC100305362, LOC100816469, CRK84, LOC100779983, LOC100783597,
LOC100792854, LOC100812044, glyma.15g059200, LOC100816866, LOC100814713, LOC100814059, LOC100792253, LOC100780014, glyma.03g095700, LOC100784287, LOC100795258, LOC100776868, LOC100812200, LOC100816004, PTI1B, LOC100305419, LOC100807496, LOC100305385, glyma.01g132900, LOC100787484, LOC100814477, LOC100817655, LOC100787985, LOC100779907, glyma.11g134000,
glyma.13g039900, LOC100780623, LOC100814040, LOC100785212, LOC100780101, LOC100798233, LOC100797492, LOC100807707, LOC100820277, LOC100813189, LOC100807051, LOC100807714, LOC100810171, LOC100781051, LOC100820374, LOC100819820, LOC100786349, LOC100813060, LOC100809866, LOC100796654, LOC100790474, CRK75, LOC100305417, LOC100815895, CRK34,
LOC100816035, LOC100786966, LOC100807838, LOC100800529, LOC100779427, LOC100797153, LOC100809487, LOC100800970, LOC100801601, glyma.14g100300, LOC100790181, LOC100779554, LOC100781593, LOC100815737, LOC100305363, LOC100794722, LOC100808316, LOC100789189, LOC100785631, LOC100788638, LOC100791844, CRK59, LOC100805872, LOC100786526, LOC102662919,
LOC100786974, LOC100793996, LOC100791518, LOC100499645, LOC100797509, LOC100815766, LOC100805792, LOC100803355, glyma.13g347300, LOC100818541, LOC100817026, LOC100817172, LOC100803999, LOC100813275, LOC100786077, LOC100814345, LOC100791152, LOC100499643, LOC100803225, LOC100817960, LOC102662348, CRK57, CRK63, LOC100786000, LOC100811896,
LOC100806527, LOC100810624, LOC100795611, LOC100797003, LOC113001466, LOC100803061, LOC100811489, LOC100788987, LOC100800654, LOC100816028, LOC100778844, CRK73, LOC100790660, LOC100814745, LOC100787894, LOC100785707, LOC100791236, LOC100784066, LOC100808807, LOC100795058, LOC100809790, LOC100775340, LOC100778530, LOC100811284, LOC100798806,
LOC100796302, LOC100305361, glyma.02g019500, LOC100807989, LOC100809810, LOC106798964, glyma.07g137000, LOC100807582, LOC100819308, LOC100795021, LOC100776587, LOC100814933, LOC100802293, LOC100784259, LOC100813950, LOC100785529, LOC100812406, LOC100305425, glyma.13g331300, LOC100809852, LOC100804889, CRK29, LOC102663798, LOC100305449, LOC100808963,
LOC100809298, LOC100305413, LOC100806650, LOC100794714, LOC100792345, CRK81, LOC100499648, LOC100810861, LOC100820269, LOC100775722, LOC100804000, LOC100802259, LOC100810955, LOC100804526, LOC100779158, glyma.u027100, glyma.19g019700, LOC100812598, glyma.12g140800, LOC100805180, LOC100788236, LOC100795838, LOC100789884, LOC100793873, LOC100802176,
CRK88, LOC100803469, LOC100803891, LOC100812804, LOC100786696, LOC100818955, LOC100810557, LOC100811281, LOC100305398, LOC100788536, LOC100807899, LOC100798901, LOC100786405, LOC100806033, LOC100811066, LOC100793549, LOC100790817, LOC112998788, LOC100775360, LOC100809858, LOC100795363, LOC100819818, LOC100800907, LOC100808940, LOC100777862,
LOC100789704, LOC100813918, LOC100808098, LOC100796647, LOC100819101, LOC100781248, LOC100787157, LOC100789684, LOC100776180, LOC100780636, SYMRK-BETA, LOC100808907, glyma.17g224500, LOC100819882, LOC100776006, LOC100305400, LOC102668647, glyma.06g117900, CRK31, GSRLCK, LOC100809775, LOC100815858, LOC100777987, glyma.20g165300, LOC100804771,
LOC100305397, LOC100790126, LOC100779497, LOC100819046, LOC106795448, LOC100783420, LOC100786291, LOC100802475, LOC100779981, LOC100776324, LOC100794239, LOC100785174, LOC100804766, LOC100787500, LOC100798404, glyma.10g253800, LOC100812366, LOC100777490, LOC100785337, LOC100788153, LOC100798916, LOC100812440, LOC100805933, LOC100801103, LOC100814814,
LOC100797440, LOC100813889, LOC100810262, glyma.05g168800, LOC100784831, RHG4, RHG1, glyma.10g104500, LOC100787522, LOC100809359, LOC100807955, LOC100789098, LOC100814046, LOC100807392, LOC100777902, LOC100782119, CRK5, LOC100305405, LOC100792540, LOC100811051, LOC100814635, LOC100783226, LOC100809704, glyma.13g303400, LOC100783363,
LOC100795455, LOC100791220, LOC100779310, LOC112997608, LOC100787014, LOC100788667, LOC100802056, LOC100815226, LOC100819157, LOC100775699, glyma.17g003100, LOC100305442, LOC100780587, LOC100803216, LOC100780344, LOC100791629, glyma.13g053700, LOC100780181, LOC100786710, LOC100795819, LOC100784869, LOC100815313, LOC100808726, LOC100807148, LOC100802308,
LOC100798861, LOC100778032, LOC100801161, LOC100807163, LOC100795732, glyma.09g027800, LOC100778816, CRK68, LOC100499641, CRK61, glyma.08g249400, LOC100794703, LOC100785907, BRL2B, glyma.18g271200, CRK71, LOC100790988, CRK51, LOC100819540, CRK3, CRK90, LOC100305431

Protein modification > phosphorylation > protein kinase (CDC7) (2):
- LOC100783107 (probable serine/threonine-protein kinase cdc7)
- LOC100795742 (probable serine/threonine-protein kinase cdc7)

Protein modification > phosphorylation > protein kinase (Haspin) (2):
- LOC100790036 (serine/threonine-protein kinase haspin homolog)
- LOC102663674 (serine/threonine-protein kinase haspin homolog)

Protein modification > phosphorylation > bifunctional protein kinase and mRNA endoribonuclease (IRE) (4):
LOC100785904, LOC100785363, LOC100788389, LOC102661527

Protein modification > phosphorylation > protein kinase (NAK) (4):
- LOC100810160 (serine/threonine-protein kinase 16)
- LOC100780879 (probable serine/threonine-protein kinase DDB_G0280111)
- LOC100808507 (probable serine/threonine-protein kinase DDB_G0280111)
- LOC100803659 (probable serine/threonine-protein kinase DDB_G0291350)

Protein modification > phosphorylation > protein kinase (NEK) (16):
LOC100777214, LOC100780141, LOC100784761, LOC100787166, LOC100788588, LOC100792678, LOC100793379, LOC100796019, LOC100796515, LOC100796658, LOC100804898, LOC100805201, LOC100810347, LOC100818558, LOC100818747, LOC100818943

Protein modification > phosphorylation > protein kinase (SCY1) (2):
- LOC100796211 (SCY1-like protein 2)
- LOC100788400 (SCY1-like protein 2)

Protein modification > phosphorylation > protein kinase (TTK) (4):
- LOC100780144 (serine/threonine-protein kinase MPS1)
- LOC100788990 (serine/threonine-protein kinase MPS1)
- LOC100795003 (serine/threonine-protein kinase MPS1)
- LOC100816674 (serine/threonine-protein kinase MPS1)

Protein modification > phosphorylation > protein kinase (ULK) (8):
LOC100813995, LOC100777288, LOC100817590, LOC100779262, LOC100791596, LOC100789255, LOC100782508, LOC100792102

Protein modification > phosphorylation > protein kinase (VPS15) (2):
glyma.01g006600, LOC100818467

Protein modification > phosphorylation > protein kinase (WEE) (2):
- LOC100784055 (wee1-like protein kinase)
- LOC547742 (wee1)

Protein modification > phosphorylation > STE protein kinase superfamily (106):
LOC100809602, LOC100802174, LOC100806902, LOC100778369, LOC100789734, LOC100797801, WNK11, LOC100778102, LOC100792783, LOC100818126, LOC100780339, LOC100797177, LOC100820552, LOC100804995, LOC100820227, WNK10, LOC100780263, WNK3, LOC100804518, LOC100798028, LOC100798280, LOC100813122, glyma.01g043100, LOC100816259, LOC100807131
